AGORA2 Shigella flexneri 5a str M90T: Terpenoid backbone biosynthesis
Organism: Shigella flexneri 5a str M90T
15 reactions and 9 genes.

- Glyceraldehyde 3-phosphate + H+ + Pyruvate -> CO2 + 1-deoxy-D-xylulose 5-phosphate in the cytosol. 1-deoxy-D-xylulose 5-phosphate synthase (EC 4.1.3.37), encoded by 1086030.3.411.peg.
- 1-deoxy-D-xylulose 5-phosphate + H+ + NADPH <-> 2-C-methyl-D-erythritol 4-phosphate + NADP+ in the cytosol. 1-deoxy-D-xylulose reductoisomerase, reversible (EC 1.1.1.267), encoded by Shigella_flexneri_5a_str_M90T__.RAST.CDS.3388.
- 2-C-methyl-D-erythritol 4-phosphate + CTP + H+ -> 4-(cytidine 5-diphospho)-2-C-methyl-D-erythritol + Diphosphate in the cytosol. 2-C-methyl-D-erythritol 4-phosphate cytidylyltransferase (EC 2.7.7.60), encoded by Shigella_flexneri_5a_str_M90T__.RAST.CDS.428.
- 4-(cytidine 5-diphospho)-2-C-methyl-D-erythritol + ATP -> 2-phospho-4-(cytidine 5-diphospho)-2-C-methyl-D-erythritol + ADP + H+ in the cytosol. 4-(cytidine 5-diphospho)-2-C-methyl-D-erythritol kinase (EC 2.7.1.148), encoded by Shigella_flexneri_5a_str_M90T__.RAST.CDS.2159.
- 2-phospho-4-(cytidine 5-diphospho)-2-C-methyl-D-erythritol -> 2-C-methyl-D-erythritol 2,4-cyclodiphosphate + CMP in the cytosol. 2-C-methyl-D-erythritol 2,4-cyclodiphosphate synthase (EC 4.6.1.12), encoded by Shigella_flexneri_5a_str_M90T__.RAST.CDS.427.
- 2-C-methyl-D-erythritol 2,4-cyclodiphosphate + NADH -> 1-hydroxy-2-methyl-2-(E)-butenyl 4-diphosphate + H2O + NAD+ in the cytosol. 2C-methyl-D-erythritol 2,4 cyclodiphosphate dehydratase (EC 1.17.7.1), encoded by Shigella_flexneri_5a_str_M90T__.RAST.CDS.635.
- 1-hydroxy-2-methyl-2-(E)-butenyl 4-diphosphate + H+ + NADH -> Dimethylallyl diphosphate + H2O + NAD+ in the cytosol. 1-hydroxy-2-methyl-2-(E)-butenyl 4-diphosphate reductase (dmpp) (EC 1.17.1.2), encoded by Shigella_flexneri_5a_str_M90T__.RAST.CDS.3536.
- 1-hydroxy-2-methyl-2-(E)-butenyl 4-diphosphate + H+ + NADPH <-> Dimethylallyl diphosphate + H2O + NADP+ in the cytosol. 4-hydroxy-3-methylbut-2-enyl diphosphate reductase (NADP), reversible (EC 1.17.1.2), encoded by Shigella_flexneri_5a_str_M90T__.RAST.CDS.3536.
- 1-hydroxy-2-methyl-2-(E)-butenyl 4-diphosphate + H+ + NADH -> H2O + Isopentenyl diphosphate + NAD+ in the cytosol. 1-hydroxy-2-methyl-2-(E)-butenyl 4-diphosphate reductase (ipdp) (EC 1.17.1.2), encoded by Shigella_flexneri_5a_str_M90T__.RAST.CDS.3536.
- 2-trans,6-trans,10-trans-geranylgeranyl diphosphate(3-) + Isopentenyl diphosphate -> all-trans-Pentaprenyl diphosphate + Diphosphate in the cytosol. geranylgeranyltranstransferase (EC 2.5.1.81), encoded by Shigella_flexneri_5a_str_M90T__.RAST.CDS.4857.
- Isopentenyl diphosphate + all-trans-Pentaprenyl diphosphate -> all-trans-Hexaprenyl diphosphate + Diphosphate in the cytosol. trans-pentaprenyltranstransferase (EC 2.5.1.90), encoded by Shigella_flexneri_5a_str_M90T__.RAST.CDS.4857.
- all-trans-Hexaprenyl diphosphate + Isopentenyl diphosphate -> all-trans-Heptaprenyl diphosphate + Diphosphate in the cytosol. trans-hexaprenyltranstransferase (EC 2.5.1.30), encoded by Shigella_flexneri_5a_str_M90T__.RAST.CDS.4857.
- all-trans-Heptaprenyl diphosphate + Isopentenyl diphosphate -> all-trans-Octaprenyl diphosphate + Diphosphate in the cytosol. all-trans-Heptaprenyltransferase (EC 2.5.1.90), encoded by Shigella_flexneri_5a_str_M90T__.RAST.CDS.4857.
- 1-hydroxy-2-methyl-2-(E)-butenyl 4-diphosphate + H+ + NADPH -> H2O + Isopentenyl diphosphate + NADP+ in the cytosol. isopentenyl-diphosphateNAD(P)+ oxidoreductase (EC 1.17.1.2), encoded by Shigella_flexneri_5a_str_M90T__.RAST.CDS.3536.
- 4-hydroxybenzoate + all-trans-Nonaprenyl diphosphate; solanesyl diphosphate <-> Nonaprenyl-4-hydroxybenzoate + Diphosphate in the cytosol. solanesyl-diphosphate:4-hydroxybenzoate nonaprenyltransferase, encoded by Shigella_flexneri_5a_str_M90T__.RAST.CDS.3844.

Genes: Shigella_flexneri_5a_str_M90T__.RAST.CDS.2159, Shigella_flexneri_5a_str_M90T__.RAST.CDS.3536, Shigella_flexneri_5a_str_M90T__.RAST.CDS.3388, 1086030.3.411.peg, Shigella_flexneri_5a_str_M90T__.RAST.CDS.4857, Shigella_flexneri_5a_str_M90T__.RAST.CDS.635, Shigella_flexneri_5a_str_M90T__.RAST.CDS.427, Shigella_flexneri_5a_str_M90T__.RAST.CDS.428, Shigella_flexneri_5a_str_M90T__.RAST.CDS.3844